Responses to stimuli: abiotic stimuli and stresses

Organism: Glycine soja
Source: Plant Reactome R-GSO-8932729; GO: response to stimulus (GO:0050896)

Inferred computationally, by protein orthology, from the curated rice pathway; names of forms and residue numbers follow that pathway's proteins.

Sub-pathways:
- Response to cold temperature
- Response to submergence
- Response to Drought
- Flowering under drought stress
- Response to heavy metals
- Response to salinity
- Gravitropism under normal or artificial gravity environments

Members (sub-pathways included) (453): LOC114366853, LOC114366941, LOC114366982, LOC114367095, LOC114367209, LOC114367291, LOC114367491, LOC114367567, LOC114367658, LOC114368628, LOC114369174, LOC114369208, LOC114369229, LOC114369286, LOC114369303, LOC114369362, LOC114369465, LOC114369511, LOC114369705, LOC114369789, LOC114370006, LOC114370224, LOC114370265, LOC114370272, LOC114370292, LOC114370312, LOC114370315, LOC114370335, LOC114370643, LOC114370680, LOC114370733, LOC114370747, LOC114370793, LOC114371111, LOC114371226, LOC114371232, LOC114371561, LOC114372006, LOC114372035, LOC114372096, LOC114372139, LOC114372154, LOC114372504, LOC114372582, LOC114372585, LOC114373310, LOC114373418, LOC114373426, LOC114373536, LOC114373693, LOC114373729, LOC114373853, LOC114373919, LOC114374137, LOC114374155, LOC114374498, LOC114374614, LOC114374716, LOC114374734, LOC114374925, LOC114375068, LOC114375119, LOC114375152, LOC114375229, LOC114375270, LOC114375288, LOC114375312, LOC114375549, LOC114375561, LOC114375983, LOC114376082, LOC114376172, LOC114376212, LOC114376322, LOC114376356, LOC114376476, LOC114376496, LOC114376538, LOC114376573, LOC114376705, LOC114376791, LOC114376843, LOC114376848, LOC114377130, LOC114377208, LOC114377241, LOC114377360, LOC114377458, LOC114377476, LOC114377675, LOC114377897, LOC114377945, LOC114378138, LOC114378430, LOC114378659, LOC114379307, LOC114379308, LOC114379336, LOC114379426, LOC114379633, LOC114379691, LOC114379712, LOC114379759, LOC114379770, LOC114379910, LOC114379951, LOC114380033, LOC114380175, LOC114380186, LOC114380480, LOC114380557, LOC114380720, LOC114380740, LOC114380795, LOC114380881, LOC114381317, LOC114381436, LOC114381900, LOC114382245, LOC114382295, LOC114382360, LOC114382374, LOC114382540, LOC114382543, LOC114382965, LOC114383266, LOC114383276, LOC114383536, LOC114383545, LOC114383552, LOC114383558, LOC114383715, LOC114383737, LOC114384227, LOC114384500, LOC114384517, LOC114384702, LOC114384710, LOC114384723, LOC114384764, LOC114384778, LOC114384785, LOC114384815, LOC114384903, LOC114385033, LOC114385075, LOC114385320, LOC114385330, LOC114385660, LOC114385858, LOC114386573, LOC114386609, LOC114386745, LOC114386934, LOC114386955, LOC114387168, LOC114387330, LOC114387748, LOC114387935, LOC114387954, LOC114388165, LOC114388194, LOC114388485, LOC114388531, LOC114388635, LOC114388658, LOC114388692, LOC114388901, LOC114389032, LOC114389052, LOC114389669, LOC114389771, LOC114390091, LOC114390109, LOC114390126, LOC114390674, LOC114391196, LOC114391767, LOC114391849, LOC114392186, LOC114392233, LOC114392257, LOC114392460, LOC114392487, LOC114392644, LOC114392722, LOC114392727, LOC114392751, LOC114392768, LOC114392813, LOC114392910, LOC114392921, LOC114393090, LOC114393281, LOC114393426, LOC114393552, LOC114393575, LOC114393599, LOC114393666, LOC114393760, LOC114393768, LOC114393790, LOC114393902, LOC114394013, LOC114394087, LOC114394110, LOC114394142, LOC114394419, LOC114394500, LOC114394659, LOC114394789, LOC114394886, LOC114395057, LOC114395072, LOC114395075, LOC114395126, LOC114395423, LOC114395526, LOC114395733, LOC114395822, LOC114395830, LOC114396026, LOC114396202, LOC114396596, LOC114396600, LOC114396639, LOC114396674, LOC114396967, LOC114397560, LOC114397652, LOC114398044, LOC114398573, LOC114398964, LOC114399070, LOC114399071, LOC114399129, LOC114399249, LOC114399285, LOC114399305, LOC114399314, LOC114399532, LOC114399604, LOC114399617, LOC114399696, LOC114399718, LOC114399811, LOC114399900, LOC114400039, LOC114400087, LOC114400126, LOC114400181, LOC114400284, LOC114400389, LOC114400541, LOC114400548, LOC114400580, LOC114400846, LOC114400887, LOC114401293, LOC114401326, LOC114401336, LOC114401412, LOC114401443, LOC114401555, LOC114401655, LOC114401657, LOC114401687, LOC114401770, LOC114402087, LOC114402217, LOC114402222, LOC114402295, LOC114402384, LOC114402429, LOC114402539, LOC114402569, LOC114402678, LOC114402690, LOC114402717, LOC114403385, LOC114403463, LOC114403492, LOC114403522, LOC114403570, LOC114403732, LOC114403935, LOC114404099, LOC114405287, LOC114405382, LOC114405728, LOC114405872, LOC114406552, LOC114406621, LOC114406716, LOC114406765, LOC114406838, LOC114406882, LOC114406883, LOC114406888, LOC114406925, LOC114407036, LOC114407177, LOC114407429, LOC114407483, LOC114407490, LOC114407493, LOC114407508, LOC114407541, LOC114407563, LOC114407593, LOC114407626, LOC114407659, LOC114407796, LOC114408044, LOC114408390, LOC114408459, LOC114408512, LOC114408601, LOC114408630, LOC114408658, LOC114408709, LOC114408710, LOC114408726, LOC114408801, LOC114408818, LOC114408829, LOC114408843, LOC114408908, LOC114408941, LOC114409123, LOC114409251, LOC114409257, LOC114409301, LOC114409435, LOC114409604, LOC114409660, LOC114409698, LOC114409997, LOC114410163, LOC114410195, LOC114410256, LOC114410289, LOC114410321, LOC114410413, LOC114410487, LOC114410889, LOC114411481, LOC114411735, LOC114411787, LOC114411841, LOC114412077, LOC114412078, LOC114412377, LOC114412511, LOC114412608, LOC114412653, LOC114412866, LOC114412921, LOC114412969, LOC114412970, LOC114413024, LOC114413090, LOC114413125, LOC114413417, LOC114413445, LOC114413509, LOC114413612, LOC114413647, LOC114413817, LOC114413988, LOC114414416, LOC114414461, LOC114414478, LOC114414612, LOC114414641, LOC114414671, LOC114414725, LOC114414727, LOC114414736, LOC114414815, LOC114414824, LOC114414834, LOC114414919, LOC114414958, LOC114415154, LOC114415289, LOC114415294, LOC114415335, LOC114415418, LOC114415436, LOC114415519, LOC114415558, LOC114415594, LOC114415659, LOC114415703, LOC114416003, LOC114416569, LOC114416628, LOC114416678, LOC114417101, LOC114417370, LOC114417373, LOC114418053, LOC114418084, LOC114418264, LOC114418326, LOC114418606, LOC114418806, LOC114418943, LOC114419073, LOC114419383, LOC114419656, LOC114419697, LOC114419752, LOC114419875, LOC114420119, LOC114420151, LOC114420351, LOC114420751, LOC114420912, LOC114420946, LOC114421052, LOC114421187, LOC114421208, LOC114421290, LOC114421424, LOC114421434, LOC114421465, LOC114421574, LOC114421849, LOC114421881, LOC114421896, LOC114422225, LOC114422470, LOC114422495, LOC114422646, LOC114422699, LOC114422784, LOC114423262, LOC114423385, LOC114423529, LOC114423828, LOC114424323, LOC114424372, LOC114424387, LOC114424495, LOC114424708, LOC114425097, LOC114425129, LOC114425360, LOC114425544, LOC114425655, LOC114425791
Oryza sativa Japonica Group genes: CPK13, CPK5, RBOHE, RBOHF